Pathway: Riboflavin metabolism - Treponema paraluiscuniculi Cuniculi A
KEGG pathway tpl00740
Organism: Treponema paraluiscuniculi Cuniculi A (Prokaryotes > Bacteria > Spirochaetota > Treponema)
The steps and any description are KEGG's general ones. This genome's genes are matched to them by orthology.
Class: Metabolism > Metabolism of cofactors and vitamins

[Reactions]
Riboflavin => FMN. ATP + Riboflavin <=> ADP + FMN (R00549, EC 2.7.1.26). Catalysed by riboflavin kinase / FMN adenylyltransferase: ribF (TPCCA_0888).
FMN => FAD. ATP + FMN <=> Diphosphate + FAD (R00161, EC 2.7.7.2). Catalysed by riboflavin kinase / FMN adenylyltransferase: ribF.
Dimethylallyl diphosphate => Dimethylallyl phosphate. Dimethylallyl diphosphate + H2O <=> Dimethylallyl phosphate + Orthophosphate (R12896, EC 3.6.1.-). Catalysed by ADP-ribose diphosphatase: nudE (TPCCA_0731).
